MapMan bin: Nutrient uptake > metal homeostasis > reduction-based strategy uptake
Species: Brassica napus
Database: MapMan bin assignment (PLAZA 5.0)
Identifier: 25.4.1
Parent bin: Nutrient uptake > metal homeostasis
Child terms with annotated genes: Nutrient uptake > metal homeostasis > reduction-based strategy uptake > metal ion-chelate reductase (FRO) (17); Nutrient uptake > metal homeostasis > reduction-based strategy uptake > iron/zinc/manganese/cobalt cation uptake transporter (IRT) (13)

Nutrient uptake > metal homeostasis > reduction-based strategy uptake > metal ion-chelate reductase (FRO) (17):
- A02p40810
- A06p34770
- A09p00600
- A09p34080
- A09p69140
- A09p69150
- A09p69160
- A10p00420
- A10p08720
- C02p60710
- C04p18890
- C05p00460
- C05p31510
- C08p53710
- C08p53720
- C09p00260
- C09p38720

Nutrient uptake > metal homeostasis > reduction-based strategy uptake > iron/zinc/manganese/cobalt cation uptake transporter (IRT) (13):
A01p11600, A01p11610, A01p11640, A01p11660, A03p51970, A03p51980, C01p13690, C01p13700, C01p13720, C01p13790, C07p50520, C07p50530, C07p50540
